Protoheme biosynthesis in Spongiactinospora gelatinilytica

Class: Porphyrin-containing compound metabolism. Proteins placed by automatic annotation (unreviewed entries).

Member: coproporphyrinogen III oxidase (coproporphyrin-forming) (EC 1.3.3.15). Genes: hemG (C1I98_26850, A0A2W2GQ50)
  coproporphyrinogen III + 3 O2 = coproporphyrin III + 3 H2O2 [RHEA:43436]
Member: coproporphyrin ferrochelatase (EC 4.99.1.9). Genes: cpfC (C1I98_30055, A0A2W2G229)
  Fe-coproporphyrin III + 2 H(+) = coproporphyrin III + Fe(2+) [RHEA:49572]
